Inositol phosphate metabolism in Haloarcula marismortui (strain ATCC 43049 / DSM 3752 / JCM 8966 / VKM B-1809)
Subsystem of Path2Models BMID000000141097, a genome-scale metabolic model of Haloarcula marismortui (strain ATCC 43049 / DSM 3752 / JCM 8966 / VKM B-1809). It holds 4 reactions and 6 genes.
The model assigns no subsystems; reactions are grouped by the KEGG pathway of their KEGG reaction, so a group may be only a fragment of its pathway. Arrows are two-way because the pipeline did not curate directions.

1. D-glyceraldehyde-3-phosphate aldose-ketose-isomerase (MNXR5115_i), EC 5.3.1.1
   glycerone phosphate ⇌ D-glyceraldehyde 3-phosphate  (intracellular)
   Genes: tpiA [rrnAC0537] or MetaCyc_GJDH_475_MONOMER

2. 1D-myo-Inositol 3-phosphate phosphohydrolase (MNXR3546_i), EC 3.1.3.25
   H2O + 1D-myo-inositol 3-phosphate(2-) ⇌ myo-inositol + phosphate  (intracellular)
   Genes: RR_RS08460 [rrnAC1004] or RR_RS20195 [rrnB0102]

3. 1D-myo-Inositol 4-phosphate phosphohydrolase (MNXR3547_i), EC 3.1.3.25
   H2O + 1D-myo-inositol 4-phosphate(2-) ⇌ myo-inositol + phosphate  (intracellular)
   Genes: RR_RS08460 [rrnAC1004] or RR_RS20195 [rrnB0102]

4. 1D-myo-Inositol 1-phosphate phosphohydrolase (MNXR3542_i), EC 3.1.3.25
   H2O + 1D-myo-inositol 1-phosphate(2-) ⇌ myo-inositol + phosphate  (intracellular)
   Genes: RR_RS08460 [rrnAC1004] or RR_RS20195 [rrnB0102] or MetaCyc_GJDH_3643_MONOMER or MetaCyc_GJDH_897_MONOMER